Pathway: Folate biosynthesis - Paramormyrops kingsleyae
KEGG pathway pki00790
Organism: Paramormyrops kingsleyae (Eukaryotes > Animals > Fishes > other Teleostei)
The steps and any description are KEGG's general ones. This genome's genes are matched to them by orthology.
Class: Metabolism > Metabolism of cofactors and vitamins

Tetrahydrobiopterin biosynthesis, GTP => BH4 (module M00842, complete in this genome):
Step 1: GTP => Formamidopyrimidine nucleoside triphosphate. GTP + H2O <=> Formamidopyrimidine nucleoside triphosphate (R00428, EC 3.5.4.16). Catalysed by GTP cyclohydrolase IA: gch2 (111840000), 111858284, 111859966.
Step 2: Formamidopyrimidine nucleoside triphosphate => 2,5-Diaminopyrimidine nucleoside triphosphate. Formamidopyrimidine nucleoside triphosphate + H2O <=> 2,5-Diaminopyrimidine nucleoside triphosphate + Formate (R05046, EC 3.5.4.16). Catalysed by GTP cyclohydrolase IA: gch2, 111858284, 111859966.
Step 3: 2,5-Diaminopyrimidine nucleoside triphosphate <=> 2,5-Diamino-6-(5'-triphosphoryl-3',4'-trihydroxy-2'-oxopentyl)-amino-4-oxopyrimidine (R05048, EC 3.5.4.16). Catalysed by GTP cyclohydrolase IA: gch2, 111858284, 111859966.
Step 4: 2,5-Diamino-6-(5'-triphosphoryl-3',4'-trihydroxy-2'-oxopentyl)-amino-4-oxopyrimidine => 7,8-Dihydroneopterin 3'-triphosphate. 7,8-Dihydroneopterin 3'-triphosphate + H2O <=> 2,5-Diamino-6-(5'-triphosphoryl-3',4'-trihydroxy-2'-oxopentyl)-amino-4-oxopyrimidine (R04639, EC 3.5.4.16). Catalysed by GTP cyclohydrolase IA: gch2, 111858284, 111859966.
Step 5: 7,8-Dihydroneopterin 3'-triphosphate => 6-Pyruvoyltetrahydropterin. 7,8-Dihydroneopterin 3'-triphosphate <=> 6-Pyruvoyltetrahydropterin + Triphosphate (R04286, EC 4.2.3.12). Catalysed by 6-pyruvoyltetrahydropterin/6-carboxytetrahydropterin synthase: pts (111856916).
Step 6: 6-Pyruvoyltetrahydropterin => Tetrahydrobiopterin. Tetrahydrobiopterin + 2 NADP+ <=> 6-Pyruvoyltetrahydropterin + 2 NADPH + 2 H+ (R08208, EC 1.1.1.153). Catalysed by sepiapterin reductase: spra (111843790).

Molybdenum cofactor biosynthesis, GTP => molybdenum cofactor (module M00880, complete in this genome):
Step 1: GTP => (8S)-3',8-Cyclo-7,8-dihydroguanosine 5'-triphosphate. GTP + S-Adenosyl-L-methionine + Reduced acceptor <=> (8S)-3',8-Cyclo-7,8-dihydroguanosine 5'-triphosphate + 5'-Deoxyadenosine + L-Methionine + Acceptor (R09394, EC 4.1.99.22). Catalysed by GTP 3',8-cyclase / cyclic pyranopterin monophosphate synthase: mocs1 (111833912).
Step 2: (8S)-3',8-Cyclo-7,8-dihydroguanosine 5'-triphosphate => Precursor Z. (8S)-3',8-Cyclo-7,8-dihydroguanosine 5'-triphosphate + H2O <=> Precursor Z + Diphosphate (R11372, EC 4.6.1.17). Catalysed by GTP 3',8-cyclase / cyclic pyranopterin monophosphate synthase: mocs1.
Step 3: Precursor Z => Molybdopterin. Precursor Z + 2 Thiocarboxy-[sulfur-carrier protein] <=> Molybdopterin + 2 Sulfur-carrier protein (R09395, EC 2.8.1.12). Catalysed by molybdopterin synthase catalytic subunit: 111849841.
Step 4: Molybdopterin => Adenylated molybdopterin. ATP + Molybdopterin <=> Diphosphate + Adenylated molybdopterin (R09726, EC 2.7.7.75). Catalysed by gephyrin: gphna (111850910), gphnb (111858984).
Step 5: Adenylated molybdopterin => Molybdoenzyme molybdenum cofactor. Adenylated molybdopterin + Molybdate <=> Molybdoenzyme molybdenum cofactor + AMP + H2O (R09735, EC 2.10.1.1). Catalysed by gephyrin: gphna, gphnb.

Tetrahydrofolate biosynthesis, GTP => THF (module M00126, partly present):
Step 1: GTP => Formamidopyrimidine nucleoside triphosphate. Reaction R00428 (gch2, 111858284, 111859966), as in step 1 of module M00842.
Step 2: Formamidopyrimidine nucleoside triphosphate => 2,5-Diaminopyrimidine nucleoside triphosphate. Reaction R05046 (gch2, 111858284, 111859966), as in step 2 of module M00842.
Step 3: 2,5-Diaminopyrimidine nucleoside triphosphate => 2,5-Diamino-6-(5'-triphosphoryl-3',4'-trihydroxy-2'-oxopentyl)-amino-4-oxopyrimidine. Reaction R05048 (gch2, 111858284, 111859966), as in step 3 of module M00842.
Step 4: 2,5-Diamino-6-(5'-triphosphoryl-3',4'-trihydroxy-2'-oxopentyl)-amino-4-oxopyrimidine => 7,8-Dihydroneopterin 3'-triphosphate. Reaction R04639 (gch2, 111858284, 111859966), as in step 4 of module M00842.
Step 5: 7,8-Dihydroneopterin 3'-triphosphate => Dihydroneopterin phosphate. Reaction R04638. No gene is listed for this step.
Step 6: Dihydroneopterin phosphate => 7,8-Dihydroneopterin. Reaction R04621. No gene is listed for this step.
* Alternative to steps 5-6: 7,8-Dihydroneopterin 3'-triphosphate => 7,8-Dihydroneopterin. 7,8-Dihydroneopterin 3'-triphosphate + 3 H2O <=> 7,8-Dihydroneopterin + 3 Orthophosphate (R04620, EC 3.1.3.1). Catalysed by alkaline phosphatase: 111836553, alpi.1 (111848159), alp3 (111849012), alpl (111852058), 111859173.
Step 7: 7,8-Dihydroneopterin => 6-(Hydroxymethyl)-7,8-dihydropterin. Reaction R03504. No gene is listed for this step.
Step 8: 6-(Hydroxymethyl)-7,8-dihydropterin => 6-Hydroxymethyl-7,8-dihydropterin diphosphate. Reaction R03503. No gene is listed for this step.
Step 9: From the product of step 7: 6-(Hydroxymethyl)-7,8-dihydropterin => Dihydropteroate. Reaction R03066. No gene is listed for this step.
Step 10: From the product of step 8: 6-Hydroxymethyl-7,8-dihydropterin diphosphate => Dihydropteroate. Reaction R03067. No gene is listed for this step.
Step 11: Dihydropteroate => Dihydrofolate. ATP + Dihydropteroate + L-Glutamate <=> ADP + Orthophosphate + Dihydrofolate (R02237, EC 6.3.2.17). Catalysed by folylpolyglutamate synthase: fpgs (111857340), 111858731.
Step 12: Dihydrofolate <=> Tetrahydrofolate. Tetrahydrofolate + NAD+ <=> Dihydrofolate + NADH + H+ (R00936, EC 1.5.1.3). Catalysed by dihydrofolate reductase: 111838706, dhfr (111857770). Alternatively: Tetrahydrofolate + NADP+ <=> Dihydrofolate + NADPH + H+ (R00939, EC 1.5.1.3). Catalysed by dihydrofolate reductase: 111838706, dhfr.

Further reactions:
* 7,8-Dihydroneopterin 3'-triphosphate => 6-Carboxy-5,6,7,8-tetrahydropterin. 7,8-Dihydroneopterin 3'-triphosphate + H2O <=> 6-Carboxy-5,6,7,8-tetrahydropterin + Acetaldehyde + Triphosphate (R09959, EC 4.1.2.50). Catalysed by 6-pyruvoyltetrahydropterin/6-carboxytetrahydropterin synthase: pts.
* Dihydrofolate <=> Folate. Dihydrofolate + NAD+ <=> Folate + NADH + H+ (R02235, EC 1.5.1.3). Catalysed by dihydrofolate reductase: 111838706, dhfr.
* Folate => Tetrahydrofolate. Tetrahydrofolate + 2 NAD+ <=> Folate + 2 NADH + 2 H+ (R00937, EC 1.5.1.3). Catalysed by dihydrofolate reductase: 111838706, dhfr.
* Tetrahydrofolate <=> THF-L-glutamate. ATP + Tetrahydrofolate + L-Glutamate <=> ADP + Orthophosphate + THF-L-glutamate (R00942, EC 6.3.2.17). Catalysed by folylpolyglutamate synthase: fpgs, 111858731.
* Folate => Tetrahydrofolate. Tetrahydrofolate + 2 NADP+ <=> Folate + 2 NADPH + 2 H+ (R00940, EC 1.5.1.3). Catalysed by dihydrofolate reductase: 111838706, dhfr.
* Dihydrofolate <=> Folate. Dihydrofolate + NADP+ <=> Folate + NADPH + H+ (R02236, EC 1.5.1.3). Catalysed by dihydrofolate reductase: 111838706, dhfr.
* 6-Pyruvoyltetrahydropterin => 6-Lactoyl-5,6,7,8-tetrahydropterin. 6-Lactoyl-5,6,7,8-tetrahydropterin + NADP+ <=> 6-Pyruvoyltetrahydropterin + NADPH + H+ (R04285, EC 1.1.1.184, 1.1.1.21). Catalysed by aldehyde reductase: 111847035, 111859027; carbonyl reductase 1: cbr1 (111835840), cbr1l (111837929).
* 6-Lactoyl-5,6,7,8-tetrahydropterin => Tetrahydrobiopterin. Tetrahydrobiopterin + NADP+ <=> 6-Lactoyl-5,6,7,8-tetrahydropterin + NADPH + H+ (R01813, EC 1.1.1.153). Catalysed by sepiapterin reductase: spra.
* Tetrahydrobiopterin => 4a-Hydroxytetrahydrobiopterin. L-Phenylalanine + Tetrahydrobiopterin + Oxygen <=> L-Tyrosine + 4a-Hydroxytetrahydrobiopterin (R07211, EC 1.14.16.1). Catalysed by phenylalanine-4-hydroxylase: pah (111846559).
* 4a-Hydroxytetrahydrobiopterin => Dihydrobiopterin. 4a-Hydroxytetrahydrobiopterin <=> Dihydrobiopterin + H2O (R04734, EC 4.2.1.96). Catalysed by 4a-hydroxytetrahydrobiopterin dehydratase: pcbd2 (111847944), 111849018, pcbd1 (111848993).
* Dihydrobiopterin <=> Tetrahydrobiopterin. Dihydrobiopterin + NADH + H+ <=> Tetrahydrobiopterin + NAD+ (R01793, EC 1.5.1.34). Catalysed by dihydropteridine reductase: qdpr (111837419).
* Tetrahydrobiopterin => 4a-Hydroxytetrahydrobiopterin. L-Tyrosine + Tetrahydrobiopterin + Oxygen <=> 3,4-Dihydroxy-L-phenylalanine + 4a-Hydroxytetrahydrobiopterin (R07212, EC 1.14.16.2). Catalysed by tyrosine 3-monooxygenase: th2 (111846560), th (111859412).
* Tetrahydrobiopterin => 4a-Hydroxytetrahydrobiopterin. L-Tryptophan + Tetrahydrobiopterin + Oxygen <=> 5-Hydroxy-L-tryptophan + 4a-Hydroxytetrahydrobiopterin (R07213, EC 1.14.16.4). Catalysed by tryptophan 5-monooxygenase: tph2 (111851447), tph1a (111834510), 111835440.
* Dihydrobiopterin <=> Tetrahydrobiopterin. Dihydrobiopterin + NADPH + H+ <=> Tetrahydrobiopterin + NADP+ (R01794, EC 1.5.1.34). Catalysed by dihydropteridine reductase: qdpr.
* 7,8-Dihydrobiopterin => Tetrahydrobiopterin. Tetrahydrobiopterin + NADP+ <=> 7,8-Dihydrobiopterin + NADPH + H+ (R11765, EC 1.5.1.3). Catalysed by dihydrofolate reductase: 111838706, dhfr.
* Sepiapterin => 7,8-Dihydrobiopterin. 7,8-Dihydrobiopterin + NADP+ <=> Sepiapterin + NADPH + H+ (R02975, EC 1.1.1.153, 1.1.1.184). Catalysed by sepiapterin reductase: spra; carbonyl reductase 1: cbr1, cbr1l.
* 6-Pyruvoyltetrahydropterin => 6-(1'-Hydroxy-2'-oxopropyl)-tetrahydropterin. 6-(1'-Hydroxy-2'-oxopropyl)-tetrahydropterin + NADP+ <=> 6-Pyruvoyltetrahydropterin + NADPH + H+ (R11763, EC 1.1.1.153). Catalysed by sepiapterin reductase: spra.
* 6-(1'-Hydroxy-2'-oxopropyl)-tetrahydropterin => Tetrahydrobiopterin. Tetrahydrobiopterin + NADP+ <=> 6-(1'-Hydroxy-2'-oxopropyl)-tetrahydropterin + NADPH + H+ (R11764, EC 1.1.1.21). Catalysed by aldehyde reductase: 111847035, 111859027.
* Molybdoenzyme molybdenum cofactor => Thio-molybdenum cofactor. Molybdoenzyme molybdenum cofactor + L-Cysteine + Reduced acceptor + H+ <=> Thio-molybdenum cofactor + L-Alanine + H2O + Acceptor (R11583, EC 2.8.1.9). Catalysed by molybdenum cofactor sulfurtransferase: mocos (111851161).
* THF-polyglutamate <=> THF-polyglutamate. ATP + THF-polyglutamate(n) + L-Glutamate <=> ADP + Orthophosphate + THF-polyglutamate(n+1) (R04241, EC 6.3.2.17). Catalysed by folylpolyglutamate synthase: fpgs, 111858731.
* THF-polyglutamate => Tetrahydrofolate. THF-polyglutamate + (n-1) H2O <=> Tetrahydrofolate + (n-1) L-Glutamate (R04242, EC 3.4.19.9). Catalysed by gamma-glutamyl hydrolase: ggh (111834805), 111837171, gghl (111857520).

Compounds on the reference map, across all species:
GTP; Tetrahydrofolate; 5-Phospho-alpha-D-ribose 1-diphosphate; 4-Hydroxybenzoate; Chorismate; Glycolaldehyde; Dihydrobiopterin; Tetrahydrobiopterin; Dihydrofolate; Folate; 4-Aminobenzoate; Sepiapterin; Dihydropteroate; 5,6,7,8-Tetrahydromethanopterin; 6-(Hydroxymethyl)-7,8-dihydropterin; 2,5-Diamino-6-(5-phospho-D-ribosylamino)pyrimidin-4(3H)-one; Pyrimidodiazepine; 7,8-Dihydrobiopterin; THF-polyglutamate; 6-Pyruvoyltetrahydropterin; 6-Lactoyl-5,6,7,8-tetrahydropterin; 6-Hydroxymethyl-7,8-dihydropterin diphosphate; 7,8-Dihydroneopterin; 7,8-Dihydroneopterin 3'-triphosphate; Formamidopyrimidine nucleoside triphosphate; 2,5-Diaminopyrimidine nucleoside triphosphate; Molybdopterin; Dihydroneopterin phosphate; Neopterin; 7,8-Dihydromethanopterin; 2,5-Diamino-6-(5'-triphosphoryl-3',4'-trihydroxy-2'-oxopentyl)-amino-4-oxopyrimidine; Biopterin; THF-L-glutamate; 4-Amino-4-deoxychorismate; 4a-Hydroxytetrahydrobiopterin; 7-Cyano-7-carbaguanine; 7-Aminomethyl-7-carbaguanine; Molybdoenzyme molybdenum cofactor; Precursor Z; Tetrahydrosarcinapterin; Adenylated molybdopterin; Guanylyl molybdenum cofactor; 6-Carboxy-5,6,7,8-tetrahydropterin; 7-Carboxy-7-carbaguanine; L-threo-Tetrahydrobiopterin; 4-(beta-D-Ribofuranosyl)aniline 5'-phosphate; N-[(7,8-Dihydropterin-6-yl)methyl]-4-(beta-D-ribofuranosyl)aniline 5'-phosphate; 7,8-Dihydroneopterin 2'-phosphate; 7,8-Dihydroneopterin 2',3'-cyclic phosphate; 5,6,7,8-Tetrahydromonapterin; 7,8-Dihydromonapterin; 7,8-Dihydroxanthopterin; 7,8-Dihydromonapterin 3'-triphosphate; 4-(beta-D-Ribofuranosyl)phenol 5'-phosphate; (8S)-3',8-Cyclo-7,8-dihydroguanosine 5'-triphosphate; Cytidylyl molybdenum cofactor; Thio-molybdenum cofactor; 6-(1'-Hydroxy-2'-oxopropyl)-tetrahydropterin

Modules complete in this genome:
* Tetrahydrobiopterin biosynthesis, GTP => BH4 (M00842)
* Molybdenum cofactor biosynthesis, GTP => molybdenum cofactor (M00880)

Related pathways:
* Purine metabolism; Phenylalanine, tyrosine and tryptophan biosynthesis; One carbon pool by folate
